pyrimidine ribonucleotides interconversion

Organism: Brassica rapa ssp. Pekinensis
Source: ChinesecabbageCyc enzyme list, placed on PMN pathways by enzyme name (computationally predicted pathway/genome database)

Identifier: PWY-5687
Synonyms: pyrimidine biosynthesis
Pathway class: Pyrimidine Nucleotide Biosynthesis
Linked pathways: UMP -> UMP biosynthesis I

Summary (from the reference record of this pathway):
General Background Pyrimidine and purine nucleotides represent fundamental compounds central to both primary metabolism and many aspects of secondary plant metabolism. Involved in many cellular processes, pyrimidines are considered of vital importance for growth, development and reproduction [PMID 16669783, 9576794]. The de novo biosynthesis of pyrimidine ribonucleotides gives rise to uridine-5'-phosphate (UMP) from which all other pyrimidines within the cell are derived. Further phosphotransfer and nucleotide modification reactions (illustrated in this pathway) convert the monophosphate to diphosphate and triphosphate nucleotides. UDP is of special importance as it serves as a glycosyl carrier in a plethora of reactions involved in many primary and secondary metabolism pathways. About This Pathway The pyrimidine nucleotide metabolism enclosing phosphotransfer and nucleotide modification routes appears to connect to a network of interacting metabolic pathways involved in growth and development which is not well understood [PMID 15561724]. The first enzyme of the pathway, uridylate kinase, catalyzes the phosphorylation of UMP to form UDP. The enzyme from plants catalyzes both the formation of UDP and CDP from their corresponding monophosphates, and was thus named UMP/CMP kinase [PMID 15604701]. The conserved glycine-rich sequence GGPG(S/A)GK, a hallmark for all eukaryotic monophosphokinases [PMID 17143579], has been found of significant importance for ATP binding and enzyme catalysis [PMID 1303803]. The next enzyme in the pathway, nucleoside diphosphate kinase (NDK), catalyzes a reaction in which the terminal phosphate of a nucleoside-triphosphate is transferred to a nucleoside-diphosphate - in this case, the transfer of a phosphate from ATP to UDP, forming UTP. The enzyme has a broad substrate specificity, and is involved in the biosynthesis of several nucleoside-triphosphates, including formation of CTP from CDP. In Arabidopsis thaliana the enzyme is encoded by a small gene family and has been demonstrated to mediate polar auxin transport in plants [PMID 15927941] and interact with other proteins conferring stress tolerance [PMID 12506203]. Interconversion between thymidine and cytidine nucleosides is made possible by the glutamine (or ammonia)-dependnet enzyme CTP synthetase.

Reactions in order:
1. 2 H2O + UTP => 2 H+ + 2 phosphate + UMP (EC 3.6.1.5; RXN-12199)
   no enzyme is linked to this step in the database
   follows step 5
2. UDP + H2O => phosphate + UMP + H+ (EC 3.6.1.6; RXN-12197)
   no enzyme is linked to this step in the database
   follows step 3
3. ATP + UMP => ADP + UDP (EC 2.7.4.22, 2.7.4.14; RXN-12002)
   enzyme: UMP kinase, encoded by BRAA09G005670.3.5C, BRAA03G038920.3.5C, BRAA03G050390.3.5C, BRAA09G051900.3.5C, BRAA05G029590.3.5C, BRAA05G037670.3.5C, BRAA06G034600.3.5C, BRAA01G016090.3.5C, BRAA01G023210.3.5C, BRAA02G043010.3.5C
   follows step 1
4. H2O + UTP => H+ + phosphate + UDP (EC 3.6.1.15; RXN-12196)
   no enzyme is linked to this step in the database
   follows step 5
5. ATP + UDP => ADP + UTP (EC 2.7.4.6; UDPKIN-RXN)
   no enzyme is linked to this step in the database
   follows step 3
6. ATP + UTP + L-glutamine + H2O => 2 H+ + ADP + phosphate + CTP + L-glutamate (EC 6.3.4.2; CTPSYN-RXN)
   enzyme: CTP synthetase, encoded by BRAA03G035890.3.5C, BRAA03G042600.3.5C, BRAA03G050030.3.5C, BRAA09G035590.3.5C, BRAA05G010140.3.5C, BRAA05G035510.3.5C, BRAA01G011430.3.5C, BRAA07G010610.3.5C, BRAA01G039940.3.5C, BRAA02G006610.3.5C, BRAA02G027760.3.5C
7. H2O + CTP => H+ + phosphate + CDP (EC 3.6.1.15; RXN-12195)
   no enzyme is linked to this step in the database
8. ADP + CTP => ATP + CDP (EC 2.7.4.6; CDPKIN-RXN)
   no enzyme is linked to this step in the database
   follows step 6
9. CDP + H2O => phosphate + CMP + H+ (EC 3.6.1.6; RXN-12198)
   no enzyme is linked to this step in the database
   follows step 7, 11
10. 2 H2O + CTP => 2 H+ + 2 phosphate + CMP (EC 3.6.1.5; RXN-12200)
   no enzyme is linked to this step in the database
   follows step 6
11. ATP + CMP <=> ADP + CDP (EC 2.7.4.14, 2.7.4.25; RXN-11832)
   enzyme: CMP kinase, encoded by BRAA09G005670.3.5C, BRAA09G051900.3.5C, BRAA06G034600.3.5C, BRAA01G016090.3.5C, BRAA02G043010.3.5C
   follows step 9

Genes (21): BRAA09G005670.3.5C, BRAA03G038920.3.5C, BRAA03G050390.3.5C, BRAA09G051900.3.5C, BRAA05G029590.3.5C, BRAA05G037670.3.5C, BRAA06G034600.3.5C, BRAA01G016090.3.5C, BRAA01G023210.3.5C, BRAA02G043010.3.5C, BRAA03G035890.3.5C, BRAA03G042600.3.5C, BRAA03G050030.3.5C, BRAA09G035590.3.5C, BRAA05G010140.3.5C, BRAA05G035510.3.5C, BRAA01G011430.3.5C, BRAA07G010610.3.5C, BRAA01G039940.3.5C, BRAA02G006610.3.5C, BRAA02G027760.3.5C
